Subunit: COA3
Organism: Homo sapiens

Predicted complexes listed under this subunit:
- TMEM165, COA3 [hu.MAP3]
- UXS1, TSKU, COA3 [hu.MAP3]